# Robo1
Organism: Rattus norvegicus
Protein name: Roundabout homolog 1

Ligands in cell-cell communication lists:
1. Ncam1 (Neural cell adhesion molecule 1): listed by ConnectomeDB2025; inferred from the human pair; PMID 16226035
2. Robo1 (Roundabout homolog 1): listed by ConnectomeDB2025; inferred from the human pair; PMID 12504588
3. Robo2: listed by ConnectomeDB2025; inferred from the human pair; PMID 12504588
4. Robo3: listed by ConnectomeDB2025; inferred from the human pair; PMID 16226035
5. Slit1 (Slit homolog 1 protein): listed by ConnectomeDB2025; inferred from the human pair; PMID 10433822, 24560577
6. Slit2 (Slit homolog 2 protein (Fragment)): listed by ConnectomeDB2025; inferred from the human pair; PMID 10102268
7. Slit3 (Slit homolog 3 protein): listed by ConnectomeDB2025; inferred from the human pair; PMID 19741192, 29504949